Organism: Theobroma cacao
Source: PlantRegMap
Method: promoter scan with the factor's binding motif, no further support

Genes with the motif in their promoter (255):
Thecc1EG000029, Thecc1EG000158, Thecc1EG000216, Thecc1EG000227, Thecc1EG000410, Thecc1EG000516, Thecc1EG000632, Thecc1EG000830, Thecc1EG001116, Thecc1EG001147, Thecc1EG001165, Thecc1EG001181, Thecc1EG001677, Thecc1EG001824, Thecc1EG002276, Thecc1EG002285, Thecc1EG002413, Thecc1EG002633, Thecc1EG002927, Thecc1EG002928, Thecc1EG003087, Thecc1EG003365, Thecc1EG003904, Thecc1EG003962, Thecc1EG004048,
Thecc1EG004235, Thecc1EG004285, Thecc1EG004441, Thecc1EG004442, Thecc1EG004606, Thecc1EG004671, Thecc1EG004672, Thecc1EG004792, Thecc1EG004870, Thecc1EG005130, Thecc1EG005203, Thecc1EG005545, Thecc1EG005603, Thecc1EG005825, Thecc1EG005827, Thecc1EG005946, Thecc1EG006490, Thecc1EG006491, Thecc1EG006548, Thecc1EG006690, Thecc1EG006775, Thecc1EG006937, Thecc1EG006984, Thecc1EG007133, Thecc1EG007134,
Thecc1EG007163, Thecc1EG007255, Thecc1EG007300, Thecc1EG007404, Thecc1EG007570, Thecc1EG007576, Thecc1EG007727, Thecc1EG008118, Thecc1EG008491, Thecc1EG008761, Thecc1EG008907, Thecc1EG009211, Thecc1EG009476, Thecc1EG009799, Thecc1EG009970, Thecc1EG010116, Thecc1EG010275, Thecc1EG010659, Thecc1EG010660, Thecc1EG010762, Thecc1EG010874, Thecc1EG011177, Thecc1EG011442, Thecc1EG011472, Thecc1EG011484,
Thecc1EG011604, Thecc1EG011857, Thecc1EG012002, Thecc1EG012016, Thecc1EG012308, Thecc1EG012312, Thecc1EG012620, Thecc1EG012703, Thecc1EG012863, Thecc1EG013381, Thecc1EG013764, Thecc1EG013793, Thecc1EG014159, Thecc1EG014768, Thecc1EG014907, Thecc1EG015007, Thecc1EG015334, Thecc1EG015370, Thecc1EG015539, Thecc1EG015801, Thecc1EG016011, Thecc1EG016182, Thecc1EG016270, Thecc1EG016300, Thecc1EG016301,
Thecc1EG016336, Thecc1EG016349, Thecc1EG016364, Thecc1EG016395, Thecc1EG016396, Thecc1EG016526, Thecc1EG016527, Thecc1EG016669, Thecc1EG016879, Thecc1EG016914, Thecc1EG017425, Thecc1EG017880, Thecc1EG017953, Thecc1EG018975, Thecc1EG019027, Thecc1EG019325, Thecc1EG019536, Thecc1EG019688, Thecc1EG019922, Thecc1EG020154, Thecc1EG020156, Thecc1EG020159, Thecc1EG020279, Thecc1EG020463, Thecc1EG020499,
Thecc1EG020545, Thecc1EG020603, Thecc1EG020604, Thecc1EG020664, Thecc1EG020898, Thecc1EG021016, Thecc1EG021500, Thecc1EG021651, Thecc1EG021653, Thecc1EG021678, Thecc1EG021987, Thecc1EG021996, Thecc1EG022156, Thecc1EG022290, Thecc1EG022372, Thecc1EG022913, Thecc1EG023662, Thecc1EG024199, Thecc1EG024295, Thecc1EG024527, Thecc1EG024899, Thecc1EG024904, Thecc1EG024960, Thecc1EG025147, Thecc1EG025262,
Thecc1EG025268, Thecc1EG025285, Thecc1EG025392, Thecc1EG025555, Thecc1EG025582, Thecc1EG025584, Thecc1EG025600, Thecc1EG025712, Thecc1EG026019, Thecc1EG026402, Thecc1EG026608, Thecc1EG026825, Thecc1EG027036, Thecc1EG027247, Thecc1EG027447, Thecc1EG027473, Thecc1EG027560, Thecc1EG028302, Thecc1EG028429, Thecc1EG028556, Thecc1EG028603, Thecc1EG029022, Thecc1EG029101, Thecc1EG029463, Thecc1EG029853,
Thecc1EG029997, Thecc1EG030030, Thecc1EG030108, Thecc1EG030170, Thecc1EG030480, Thecc1EG030654, Thecc1EG030851, Thecc1EG031026, Thecc1EG031067, Thecc1EG031243, Thecc1EG031673, Thecc1EG031890, Thecc1EG033251, Thecc1EG033276, Thecc1EG033852, Thecc1EG034175, Thecc1EG034180, Thecc1EG034181, Thecc1EG034310, Thecc1EG034473, Thecc1EG034704, Thecc1EG034712, Thecc1EG034713, Thecc1EG034854, Thecc1EG034996,
Thecc1EG035475, Thecc1EG035668, Thecc1EG035706, Thecc1EG035772, Thecc1EG036093, Thecc1EG036320, Thecc1EG036344, Thecc1EG036461, Thecc1EG036695, Thecc1EG036702, Thecc1EG036813, Thecc1EG036925, Thecc1EG037152, Thecc1EG037254, Thecc1EG037334, Thecc1EG037720, Thecc1EG037776, Thecc1EG037830, Thecc1EG037996, Thecc1EG038401, Thecc1EG038611, Thecc1EG038894, Thecc1EG039094, Thecc1EG039439, Thecc1EG039451,
Thecc1EG040408, Thecc1EG040423, Thecc1EG040490, Thecc1EG040597, Thecc1EG040725, Thecc1EG041078, Thecc1EG041417, Thecc1EG041508, Thecc1EG041638, Thecc1EG041643, Thecc1EG041644, Thecc1EG041953, Thecc1EG041958, Thecc1EG041994, Thecc1EG042127, Thecc1EG042223, Thecc1EG042272, Thecc1EG042738, Thecc1EG042777, Thecc1EG043013, Thecc1EG043097, Thecc1EG043384, Thecc1EG043990, Thecc1EG044196, Thecc1EG044781,
Thecc1EG045020, Thecc1EG045650, Thecc1EG046382, Thecc1EG046407, Thecc1EG046680

Regulon: Thecc1EG000558 targets
